Organism: Pseudonocardia autotrophica. Proteins placed by automatic annotation (unreviewed entries).

Sub-pathway: alpha-ribazole from 5,6-dimethylbenzimidazole
Step 1 of 2: nicotinate-nucleotide--dimethylbenzimidazole phosphoribosyltransferase (EC 2.4.2.21). Genes: cobT_2 (BG845_04736, A0A1Y2MQC8), cobT_1 (BG845_00800, A0A1Y2N6U6)
  5,6-dimethylbenzimidazole + nicotinate beta-D-ribonucleotide = alpha-ribazole 5'-phosphate + nicotinate + H(+) [RHEA:11196]

Pathway: alpha-ribazole biosynthesis (nucleoside biosynthesis) in Pseudonocardia autotrophica.
